Gluconeogenesis in Cupriavidus nantongensis

Class: Carbohydrate biosynthesis. Proteins placed by automatic annotation (unreviewed entries).

Member: phosphoenolpyruvate carboxykinase (GTP) (EC 4.1.1.32). Genes: pckG (A2G96_00980, A0A142JEB6)
  oxaloacetate + GTP = phosphoenolpyruvate + GDP + CO2 [RHEA:10388]
Member: pyruvate, water dikinase (EC 2.7.9.2). Genes: A2G96_13875 (A0A142JKY3)
  pyruvate + ATP + H2O = phosphoenolpyruvate + AMP + phosphate + 2 H(+) [RHEA:11364]
Member: glucose-6-phosphate isomerase (EC 5.3.1.9). Genes: pgi (A2G96_10665, A0A142JJB2)
  alpha-D-glucose 6-phosphate = beta-D-fructose 6-phosphate [RHEA:11816]
Member: triose-phosphate isomerase (EC 5.3.1.1). Genes: tpiA (A2G96_06245, A0A142JH02)
  D-glyceraldehyde 3-phosphate = dihydroxyacetone phosphate [RHEA:18585]
